Organism: Endomicrobium proavitum. Proteins placed by automatic annotation (unreviewed entries).

Sub-pathway: L-threonine from L-aspartate
Step 1 of 5: aspartate kinase (EC 2.7.2.4). Genes: ask (Epro_1166, A0A0G3WKY7)
  L-aspartate + ATP = 4-phospho-L-aspartate + ADP [RHEA:23776]
Step 2 of 5: aspartate-semialdehyde dehydrogenase (EC 1.2.1.11). Genes: asd (Epro_0506, A0A0G3WJ14)
  L-aspartate 4-semialdehyde + phosphate + NADP(+) = 4-phospho-L-aspartate + NADPH + H(+) [RHEA:24284]
Step 3 of 5: homoserine dehydrogenase (EC 1.1.1.3). Genes: hom (Epro_1057, A0A0G3WIC8)
  L-homoserine + NADP(+) = L-aspartate 4-semialdehyde + NADPH + H(+) [RHEA:15761]
Step 4 of 5: homoserine kinase (EC 2.7.1.39). Genes: thrB (Epro_1165, A0A0G3WM49)
  L-homoserine + ATP = O-phospho-L-homoserine + ADP + H(+) [RHEA:13985]
Step 5 of 5: threonine synthase (EC 4.2.3.1). Genes: thrC (Epro_0920, A0A0G3WLB3)
  O-phospho-L-homoserine + H2O = L-threonine + phosphate [RHEA:10840]

Pathway: L-threonine biosynthesis (amino-acid biosynthesis) in Endomicrobium proavitum.
